Organism: Canis lupus dingo. Proteins placed by automatic annotation (unreviewed entries).

Member: gluconokinase (EC 2.7.1.12). Genes: IDNK (A0A8C0LGU6)
  D-gluconate + ATP = 6-phospho-D-gluconate + ADP + H(+) [RHEA:19433]

Pathway: D-gluconate degradation (carbohydrate acid metabolism) in Canis lupus dingo.
